Organism: Citrus sinensis
Source: SweetorangeCyc enzyme list, placed on PMN pathways by enzyme name (computationally predicted pathway/genome database)

Reaction steps:
1. (7,8-dihydropterin-6-yl)methyl diphosphate + 4-aminobenzoate => 7,8-dihydropteroate + diphosphate (EC 2.5.1.15)
   enzyme: dihydropteroate synthase, encoded by ORANGE1.1G038230M.G
2. L-glutamate + 7,8-dihydropteroate + ATP => H+ + 7,8-dihydrofolate monoglutamate + phosphate + ADP (EC 6.3.2.12)
   enzyme: dihydrofolate synthetase, encoded by ORANGE1.1G017061M.G
3. a 7,8-dihydrofolate + NADPH + H+ => a tetrahydrofolate + NADP+ (EC 1.5.1.3)
   enzyme: dihydrofolate reductase, encoded by ORANGE1.1G025495M.G, ORANGE1.1G024737M.G, ORANGE1.1G027454M.G, ORANGE1.1G009747M.G

Genes (6): ORANGE1.1G038230M.G, ORANGE1.1G017061M.G, ORANGE1.1G025495M.G, ORANGE1.1G024737M.G, ORANGE1.1G027454M.G, ORANGE1.1G009747M.G

This is the pathway tetrahydrofolate biosynthesis I

Identifier: PWY-6614
Synonyms: folic acid biosynthesis I; folate biosynthesis I; THF biosynthesis I
Pathway class: Folate Biosynthesis
Linked pathways: 5,6,7,8-tetrahydrofolate -> folate polyglutamylation; (7,8-dihydropterin-6-yl)methyl diphosphate -> 6-hydroxymethyl-dihydropterin diphosphate biosynthesis I; 4-aminobenzoate -> 4-aminobenzoate biosynthesis; a tetrahydrofolate -> folate polyglutamylation
Evidence in the reference record: experimental

Summary (from the reference record of this pathway):
General Background Tetrahydrofolate (vitamin B9) and its derivatives, commonly termed folates, are essential cofactors that facilitate the transfer of one-carbon units from donor molecules into important biosynthetic pathways leading to methionine, purine, and pyrimidine biosynthesis. Folates also mediate the interconversion of serine and glycine, play a role in histidine catabolism [PMID 11001804], and in plants are also involved in photorespiration, amino acid metabolism and chloroplastic protein biosynthesis [PMID 11960743] [PMID 12644692]. Folates are abundant in green leaves, and folic acid was initially isolated from a large amount (four tons) of spinach leaves. The name folate is derived from the Latin folium (leaf) [PMID 3067148]. Folates are modified by the addition of glutamate moieties conjugated one to another via a series of γ-glutamyl links to form an oligo-γ-glutamyl tail. The polyglutamylated forms are usually preferred by the enzymes that use folates since the turnover rate of those compounds is markedly increased [PMID 9190084]. In addition, in eukaryotic cells the glutamylated forms of folate facilitate the retention of the vitamin within the cell and its subcellular compartments [PMID 1916088]. The product of this pathway, tetrahydropteroyl mono-L-glutamate (tetrahydropteroylmonoglutamate, H4PteGlu1, THF), is merely the parent structure of this large family of coenzymes. Members of the family differ in the oxidation state of the pteridine ring, the character of the one-carbon substituent at the N5 and N10 positions (see folate transformations I), and the number of conjugated glutamate residues (see folate polyglutamylation). About This Pathway This pathway for the de novo biosynthesis of folates is found in bacteria, fungi, and plants. Folates are tripartite molecules and are made up of a pterin, 4-aminobenzoate and L-glutamate moieties. The first two are synthesized from GTP and chorismate, respectively (see pathway 6-hydroxymethyl-dihydropterin diphosphate biosynthesis I for the biosynthesis of the former). The consecutive action of the FolK, FolP, FolC, and FolA enzymes finally produces the final product, tetrahydropteroyl mono-L-glutamate [PMID 12039964]. In plants the pterin moiety is formed from GTP in the cytosol, which couples to pABA (synthesized in plastids) in mitochondria followed by subsequent glutamylation and reduction steps which may take place in cytosol, mitochondria and plastids [PMID 11960743, 11752472]. The recent discovery that folylpolyglutamate synthases are present in cytosol, mitochondria and plastids with each of them encoded by a different gene in Arabidopsis thaliana [PMID 11752472] points to the fact that at least parts of the pathway can be carried out independently in those compartments. In addition to the de novo pathway, many organisms also possess salvage pathways that are used to re-synthesize tetrahydrofolate from breakdown products of folates in the cell, such as 5 or 10-formyl-tetrahydrofolate. About Folates In Animals While plants and many microorganisms can synthesize folate coenzymes by the de novo synthesis pathway, vertebrates are absolutely dependent on nutritional sources, making folate a vitamin. Food folates exist mainly as N5-methyl-tetrahydropteroyl mono-L-glutamate (5-methyl-H4PteGlun) and 10-formyl-tetrahydrofolate mono-L-glutamate (formyl-H4PteGlun) [PMID 405403]. Polyglutamyl folates are hydrolyzed to folylmonoglutamates by γ-glutamyl hydrolase, and metabolized within the enterocyte into 5-methyl-H4PteGlu1. This monoglutamyl folate coenzyme is the plasma form of the vitamin [PMID 13906633, 2736319], and is transported to peripheral tissues where it is demethylated by the vitamin B12-dependent folylpolyglutamate γ-glutamyl hydrolase to monoglutamyl tetrahydrofolate (H4PteGlu1). Insufficient supply of the vitamin in vertebrates leads to anemia in adults, and has been shown to cause neural tube malformation in human embryos [PMID 11744531]. In addition, folate defficiency has been linked to a number of other birth defects, several types of cancer, dementia, affective disorders, Down's syndrom, and serious conditions affecting pregnancy outcome (for a review, see [PMID 11001804]).
